A KEGG organism pathway
Organism: Aurantimicrobium photophilum (Prokaryotes > Bacteria > Actinomycetota > Aurantimicrobium)
The steps and any description are KEGG's general ones. This genome's genes are matched to them by orthology.

## Genes
AURMO_00824: Anthranilate synthase component 1 [K01657; EC 4.1.3.27]
AURMO_00949: Phospho-2-dehydro-3-deoxyheptonate aldolase [K01626; EC 2.5.1.54]
AURMO_00238: hypothetical protein [K01999]
AURMO_00239: Leucine-, isoleucine-, valine-, threonine-, and alanine-binding protein precursor [K01999]
AURMO_00248: High-affinity branched-chain amino acid transport system permease protein LivH [K01997]
AURMO_00249: leucine/isoleucine/valine transporter permease subunit [K01998]
AURMO_00250: Lipopolysaccharide export system ATP-binding protein LptB [K01995]
AURMO_00251: High-affinity branched-chain amino acid transport ATP-binding protein LivF [K01996]
AURMO_01149: Fibronectin type III domain protein [K20276]
AURMO_00952: Long-chain-fatty-acid--CoA ligase FadD15 [K01897; EC 6.2.1.3]
AURMO_00341: Riboflavin biosynthesis protein RibD [K11752; EC 3.5.4.26, 1.1.1.193]
AURMO_01308: hypothetical protein [K09936]
AURMO_00005: Membrane protein insertase MisCA precursor [K03217]
AURMO_01476: preprotein translocase subunit SecE [K03073]
AURMO_00666: preprotein translocase subunit SecG [K03075]
AURMO_00207: preprotein translocase subunit SecY [K03076]
AURMO_00785: preprotein translocase subunit YajC [K03210]
AURMO_00390: preprotein translocase subunit SecA [K03070; EC 7.4.2.8]
AURMO_00587: Signal recognition particle receptor FtsY [K03110]
AURMO_00588: Signal recognition particle protein [K03106; EC 3.6.5.4]

The pathway described above: Quorum sensing - Aurantimicrobium photophilum
KEGG pathway aum02024
Class: Cellular Processes > Cellular community - prokaryotes

Quorum sensing (QS) is a regulatory system that allows bacteria to share information about cell density and adjust gene expression accordingly. All QS bacteria produce and release chemical signal molecules called autoinducers (AIs) that increase in concentration as a function of cell density. The most commonly studied AIs belong to one of the following three categories: acylated homoserine lactones, also referred to as AI-1, used by Gram-negative bacteria; peptide signals, used by Gram-positive bacteria; and AI-2, used by both Gram-negative and Gram-positive bacteria. QS can be divided into at least 4 steps: production of AIs by the bacterial cell; release of AIs, either actively or passively, into the surrounding environment; recognition of AIs by specific receptors; and leading to changes in gene regulation once they exceed a threshold concentration. The processes controlled by QS include virulence, competence, conjugation, antibiotic production, motility, sporulation, and biofilm formation.
